Path2Models BMID000000141058: Retinol metabolism
Organism: Burkholderia glumae (strain BGR1)
3 reactions and 7 genes.
The model assigns no subsystems; reactions are grouped by the KEGG pathway of their KEGG reaction, so a group may be only a fragment of its pathway. Arrows are two-way because the pipeline did not curate directions.

reaction | equation | compartment | EC | gene rule | PMID
MNXR4592_i: retinol:NAD+ oxidoreductase | H(+) + NADH(2-) + retinal <=> all-trans-retinol + NAD(+) | intracellular | 1.1.1.1, 1.1.1.105 | bglu_1g29580 or bglu_2g14520 or bglu_2g14850 or bglu_2g20380 or bglu_2g20480 | -
MNXR4593_i: retinol: NADP+ oxidoreductase | H(+) + retinal + NADPH <=> all-trans-retinol + NADP(+) | intracellular | 1.1.1.-, 1.1.1.105, 1.1.1.300 | bglu_1g29580 or bglu_2g14520 or bglu_2g14850 or bglu_2g20380 or bglu_2g20480 | -
MNXR6164_i: retinyl-palmitate palmitohydrolase | H2O + all-trans-retinyl palmitate <=> H(+) + palmitate + all-trans-retinol | intracellular | 3.1.1.-, 3.1.1.1, 3.1.1.13, 3.1.1.21, 3.1.1.3, 3.1.1.64 | MetaCyc_GJI5_3804_MONOMER or MetaCyc_GJI5_1389_MONOMER | -

Genes: bglu_1g29580, bglu_2g14520, bglu_2g14850, bglu_2g20380, bglu_2g20480, MetaCyc_GJI5_3804_MONOMER, MetaCyc_GJI5_1389_MONOMER